A KEGG organism pathway
Organism: Bacteroidetes bacterium (Prokaryotes > Bacteria > Bacteroidota > unclassified Bacteroidetes)
Projected from a reference pathway through KEGG orthologs, so not all of it need apply to this organism.

## Reaction sequence 1
1) Oxaloacetate => Phosphoenolpyruvate. ATP + Oxaloacetate <=> ADP + Phosphoenolpyruvate + CO2 (R00341, EC 4.1.1.49). Catalysed by phosphoenolpyruvate carboxykinase (ATP): AEM51_08195.
2) Phosphoenolpyruvate <=> 2-Phospho-D-glycerate. 2-Phospho-D-glycerate <=> Phosphoenolpyruvate + H2O (R00658, EC 4.2.1.11). Catalysed by enolase 1/2/3: eno (AEM51_09645).
3) 2-Phospho-D-glycerate <=> 3-Phospho-D-glycerate (R01518, EC 5.4.2.12). Catalysed by 2,3-bisphosphoglycerate-independent phosphoglycerate mutase: AEM51_11730.
4) 3-Phospho-D-glycerate <=> 3-Phospho-D-glyceroyl phosphate. ATP + 3-Phospho-D-glycerate <=> ADP + 3-Phospho-D-glyceroyl phosphate (R01512, EC 2.7.2.3). Catalysed by phosphoglycerate kinase: pgk (AEM51_13290).
5) 3-Phospho-D-glyceroyl phosphate <=> D-Glyceraldehyde 3-phosphate. D-Glyceraldehyde 3-phosphate + Orthophosphate + NAD+ <=> 3-Phospho-D-glyceroyl phosphate + NADH + H+ (R01061, EC 1.2.1.12). Catalysed by glyceraldehyde 3-phosphate dehydrogenase (phosphorylating): AEM51_13650.
6) D-Glyceraldehyde 3-phosphate <=> Glycerone phosphate (R01015, EC 5.3.1.1). Catalysed by triosephosphate isomerase (TIM): AEM51_02055.
7) Glycerone phosphate + D-Glyceraldehyde 3-phosphate <=> D-Fructose 1,6-bisphosphate. D-Fructose 1,6-bisphosphate <=> Glycerone phosphate + D-Glyceraldehyde 3-phosphate (R01068, EC 4.1.2.13). Catalysed by fructose-bisphosphate aldolase, class I: AEM51_00715.
8) D-Fructose 1,6-bisphosphate => D-Fructose 6-phosphate. D-Fructose 1,6-bisphosphate + H2O <=> D-Fructose 6-phosphate + Orthophosphate (R00762, EC 3.1.3.11). Catalysed by fructose-1,6-bisphosphatase I: AEM51_03275.

## Reaction sequence 2 (genes listed for only part of it)
1) alpha-D-Glucose => alpha-D-Glucose 6-phosphate. Reaction R01786 or R02189 or R09085. No gene is listed for this step.
2) alpha-D-Glucose 6-phosphate <=> D-Fructose 6-phosphate (R13199, EC 5.3.1.9). Catalysed by glucose/mannose-6-phosphate isomerase: AEM51_01515.
3) D-Fructose 6-phosphate => D-Fructose 1,6-bisphosphate. ATP + D-Fructose 6-phosphate <=> ADP + D-Fructose 1,6-bisphosphate (R00756, EC 2.7.1.11). Catalysed by 6-phosphofructokinase 1: AEM51_06165.
4) D-Fructose 1,6-bisphosphate <=> Glycerone phosphate + D-Glyceraldehyde 3-phosphate. Reaction R01068 (AEM51_00715), as in step 7 of reaction sequence 1.
5) Glycerone phosphate <=> D-Glyceraldehyde 3-phosphate. Reaction R01015 (AEM51_02055), as in step 6 of reaction sequence 1.
6) D-Glyceraldehyde 3-phosphate <=> 3-Phospho-D-glyceroyl phosphate. Reaction R01061 (AEM51_13650), as in step 5 of reaction sequence 1.
7) 3-Phospho-D-glyceroyl phosphate <=> 3-Phospho-D-glycerate. Reaction R01512 (pgk), as in step 4 of reaction sequence 1.
8) 3-Phospho-D-glycerate <=> 2-Phospho-D-glycerate. Reaction R01518 (AEM51_11730), as in step 3 of reaction sequence 1.
9) 2-Phospho-D-glycerate <=> Phosphoenolpyruvate. Reaction R00658 (eno), as in step 2 of reaction sequence 1.
10) Phosphoenolpyruvate => Pyruvate. ATP + Pyruvate <=> ADP + Phosphoenolpyruvate (R00200, EC 2.7.1.40). Catalysed by pyruvate kinase: AEM51_12980.

## Further reactions
- Pyruvate <=> Acetyl-CoA. 2 Reduced ferredoxin + Acetyl-CoA + CO2 + 2 H+ <=> 2 Oxidized ferredoxin + Pyruvate + CoA (R01196, EC 1.2.7.11). Catalysed by 2-oxoglutarate/2-oxoacid ferredoxin oxidoreductase subunit alpha: AEM51_01565; 2-oxoglutarate/2-oxoacid ferredoxin oxidoreductase subunit beta: AEM51_01560.
- Pyruvate + Thiamin diphosphate => 2-(alpha-Hydroxyethyl)thiamine diphosphate. Pyruvate + Thiamin diphosphate <=> 2-(alpha-Hydroxyethyl)thiamine diphosphate + CO2 (R00014, EC 1.2.4.1). Catalysed by pyruvate dehydrogenase E1 component subunit alpha: AEM51_13795; pyruvate dehydrogenase E1 component subunit beta: AEM51_02915.
- 2-(alpha-Hydroxyethyl)thiamine diphosphate + Enzyme N6-(lipoyl)lysine <=> [Dihydrolipoyllysine-residue acetyltransferase] S-acetyldihydrolipoyllysine + Thiamin diphosphate (R03270, EC 1.2.4.1). Catalysed by pyruvate dehydrogenase E1 component subunit alpha: AEM51_13795; pyruvate dehydrogenase E1 component subunit beta: AEM51_02915.
- Enzyme N6-(dihydrolipoyl)lysine <=> Enzyme N6-(lipoyl)lysine. Enzyme N6-(dihydrolipoyl)lysine + NAD+ <=> Enzyme N6-(lipoyl)lysine + NADH + H+ (R07618, EC 1.8.1.4). Catalysed by dihydrolipoyl dehydrogenase: AEM51_11925, AEM51_10635.
- alpha-D-Glucose 6-phosphate <=> beta-D-Glucose 6-phosphate (R02739, EC 5.3.1.9). Catalysed by glucose/mannose-6-phosphate isomerase: AEM51_01515.
- alpha-D-Glucose 6-phosphate <=> beta-D-Fructose 6-phosphate (R02740, EC 5.3.1.9). Catalysed by glucose/mannose-6-phosphate isomerase: AEM51_01515.
- Acetate => Acetyl-CoA. ATP + Acetate + CoA <=> AMP + Diphosphate + Acetyl-CoA (R00235, EC 6.2.1.1). Catalysed by acetyl-CoA synthetase: AEM51_08835.
- Acetaldehyde <=> Acetate. Acetaldehyde + NAD+ + H2O <=> Acetate + NADH + H+ (R00710, EC 1.2.1.3). Catalysed by aldehyde dehydrogenase (NAD+): AEM51_01545.
- Ethanol <=> Acetaldehyde. Ethanol + NADP+ <=> Acetaldehyde + NADPH + H+ (R00746, EC 1.1.1.2). Catalysed by alcohol dehydrogenase (NADP+): AEM51_05815.

This pathway is Glycolysis / Gluconeogenesis - Bacteroidetes bacterium.
KEGG pathway bbau00010
Class: Metabolism > Carbohydrate metabolism

Glycolysis is the process of converting glucose into pyruvate and generating small amounts of ATP (energy) and NADH (reducing power). It is a central pathway that produces important precursor metabolites: six-carbon compounds of glucose-6P and fructose-6P and three-carbon compounds of glycerone-P, glyceraldehyde-3P, glycerate-3P, phosphoenolpyruvate, and pyruvate. Acetyl-CoA, another important precursor metabolite, is produced by oxidative decarboxylation of pyruvate. When the enzyme genes of this pathway are examined in completely sequenced genomes, the reaction steps of three-carbon compounds from glycerone-P to pyruvate form a conserved core module, which is found in almost all organisms and which sometimes contains operon structures in bacterial genomes. Gluconeogenesis is a synthesis pathway of glucose from noncarbohydrate precursors. It is essentially a reversal of glycolysis with minor variations of alternative paths.

## Modules complete in this genome
- Glycolysis, core module involving three-carbon compounds (M00002)
- Gluconeogenesis, oxaloacetate => fructose-6P (M00003)
